MapMan bin: Protein modification > glycosylation > N-linked glycosylation > dolichol-phosphate-glucose synthase (ALG5)
Species: Triticum dicoccoides
Database: MapMan bin assignment (PLAZA 5.0)
Identifier: 18.1.1.3
Parent bin: Protein modification > glycosylation > N-linked glycosylation

Genes assigned to this bin (2):
- TRIDC5AG068550
- TRIDC5BG073930
